Iron-sulfur cluster biosynthesis in Plenodomus lingam JN3

Class: Cofactor biosynthesis. Proteins placed by automatic annotation (unreviewed entries).

Other members. Genes: LEMA_P008130.1 (E5AFN7)
